MapMan bin: Protein homeostasis > protein quality control > ER Quality Control (ERQC) machinery > BiP chaperone system > nucleotide exchange factor (Sil1)
Species: Zoysia japonica ssp. nagirizaki
Database: MapMan bin assignment (PLAZA 5.0)
Identifier: 19.1.1.2.6
Parent bin: Protein homeostasis > protein quality control > ER Quality Control (ERQC) machinery > BiP chaperone system

Genes assigned to this bin (1):
- Zjn_sc00008.1.g08190.1.sm.mkhc
